Organism: Pseudobutyrivibrio ruminis. Proteins placed by automatic annotation (unreviewed entries).

Member: phosphatidylglycerol--prolipoprotein diacylglyceryl transferase (EC 2.5.1.145). Genes: lgt (SAMN02910377_01456, A0A1H7IXK7), lgt (CSX00_07945, A0A2G3E962)
  L-cysteinyl-[prolipoprotein] + a 1,2-diacyl-sn-glycero-3-phospho-(1'-sn-glycerol) = an S-1,2-diacyl-sn-glyceryl-L-cysteinyl-[prolipoprotein] + sn-glycerol 1-phosphate + H(+) [RHEA:56712]

Pathway: lipoprotein biosynthesis (diacylglyceryl transfer) (protein modification) in Pseudobutyrivibrio ruminis.
